Fatty acid beta-oxidation in Corynebacterium resistens DSM 45100

Class: Lipid metabolism. Proteins placed by automatic annotation (unreviewed entries).

Member: 3-hydroxyacyl-CoA dehydrogenase (EC 1.1.1.35). Genes: fadB1 (CRES_0562, F8DYT2)
  a (3S)-3-hydroxyacyl-CoA + NAD(+) = a 3-oxoacyl-CoA + NADH + H(+) [RHEA:22432]
